L-phenylalanine biosynthesis in Legionella sainthelensi

Class: Amino-acid biosynthesis. Proteins placed by automatic annotation (unreviewed entries).

Sub-pathway: phenylpyruvate from prephenate
Step 1 of 1: prephenate dehydratase (EC 4.2.1.51). Genes: CAB17_10925 (A0A2H5FLT3)
  prephenate + H(+) = 3-phenylpyruvate + CO2 + H2O [RHEA:21648]
